5-phospho-alpha-D-ribose 1-diphosphate biosynthesis in Thermosynechococcus sichuanensis E542

Class: Metabolic intermediate biosynthesis. Proteins placed by automatic annotation (unreviewed entries).

Sub-pathway: 5-phospho-alpha-D-ribose 1-diphosphate from D-ribose 5-phosphate (route I)
Step 1 of 1: ribose-phosphate diphosphokinase (EC 2.7.6.1). Genes: prs (D3A95_12035, A0A7D6IN91)
  D-ribose 5-phosphate + ATP = 5-phospho-alpha-D-ribose 1-diphosphate + AMP + H(+) [RHEA:15609]
